Pathway: Glyoxylate and dicarboxylate metabolism - Rickettsia canadensis CA410
KEGG pathway rcc00630
Organism: Rickettsia canadensis CA410 (Prokaryotes > Bacteria > Alphaproteobacteria > Rickettsia)
Derived from the reference map by orthology, which does not show that the pathway is active here.
Class: Metabolism > Carbohydrate metabolism

## Glyoxylate cycle (module M00012, partly present)
Step 1: Acetyl-CoA + Oxaloacetate <=> Citrate. Citrate + CoA <=> Acetyl-CoA + H2O + Oxaloacetate (R00351, EC 2.3.3.1). Catalysed by citrate synthase: gltA (RCA_05020).
Step 2: Citrate <=> cis-Aconitate. Citrate <=> cis-Aconitate + H2O (R01325, EC 4.2.1.3). Catalysed by aconitate hydratase: RCA_04720.
Step 3: cis-Aconitate <=> Isocitrate. Isocitrate <=> cis-Aconitate + H2O (R01900, EC 4.2.1.3). Catalysed by aconitate hydratase: RCA_04720.
Step 4: Isocitrate => Glyoxylate. Reaction R00479. No gene is listed for this step.
Step 5: Acetyl-CoA + Glyoxylate => (S)-Malate. Reaction R00472 or R00473 then R10612. No gene is listed for this step.
Step 6: (S)-Malate <=> Oxaloacetate. (S)-Malate + NAD+ <=> Oxaloacetate + NADH + H+ (R00342, EC 1.1.1.37). Catalysed by malate dehydrogenase: RCA_03215.

## Further reactions
- Propanoyl-CoA => (S)-Methylmalonyl-CoA. ATP + Propanoyl-CoA + HCO3- <=> ADP + Orthophosphate + (S)-Methylmalonyl-CoA (R01859, EC 6.4.1.3). Catalysed by propionyl-CoA carboxylase alpha subunit: RCA_01590; propionyl-CoA carboxylase beta subunit: RCA_01580.
- Glycine => L-Serine. 5,10-Methylenetetrahydrofolate + Glycine + H2O <=> Tetrahydrofolate + L-Serine (R00945, EC 2.1.2.1). Catalysed by glycine hydroxymethyltransferase: glyA (RCA_04415).
- Glycine => Ammonia. Glycine + Tetrahydrofolate + NAD+ <=> 5,10-Methylenetetrahydrofolate + Ammonia + CO2 + NADH + H+ (R01221, EC 1.4.1.27). Catalysed by dihydrolipoyl dehydrogenase: RCA_02335, RCA_04750.
- L-Glutamate => L-Glutamine. ATP + L-Glutamate + Ammonia <=> ADP + Orthophosphate + L-Glutamine (R00253, EC 6.3.1.2). Catalysed by glutamine synthetase: RCA_02625.
